A KEGG organism pathway
Organism: Sphingomonas sanxanigenens (Prokaryotes > Bacteria > Alphaproteobacteria > Sphingomonas)
The steps and any description are KEGG's general ones. This genome's genes are matched to them by orthology.

Reaction sequence 1:
1. Pimeloyl-[acyl-carrier protein] => 8-Amino-7-oxononanoate. Pimeloyl-[acyl-carrier protein] + L-Alanine <=> 8-Amino-7-oxononanoate + Acyl-carrier protein + CO2 (R10124, EC 2.3.1.47). Catalysed by 8-amino-7-oxononanoate synthase: NX02_05550.
2. New starting compound: Pimeloyl-CoA => 8-Amino-7-oxononanoate. Pimeloyl-CoA + L-Alanine <=> 8-Amino-7-oxononanoate + CoA + CO2 (R03210, EC 2.3.1.47). Catalysed by 8-amino-7-oxononanoate synthase: NX02_05550.
3. 8-Amino-7-oxononanoate => 7,8-Diaminononanoate. S-Adenosyl-L-methionine + 8-Amino-7-oxononanoate <=> S-Adenosyl-4-methylthio-2-oxobutanoate + 7,8-Diaminononanoate (R03231, EC 2.6.1.62). Catalysed by adenosylmethionine---8-amino-7-oxononanoate aminotransferase: NX02_05540.
4. 7,8-Diaminononanoate => Dethiobiotin. ATP + 7,8-Diaminononanoate + CO2 <=> ADP + Orthophosphate + Dethiobiotin (R03182, EC 6.3.3.3). Catalysed by dethiobiotin synthetase: NX02_05545.
5. Dethiobiotin => Biotin. Dethiobiotin + Sulfur donor + 2 S-Adenosyl-L-methionine + 2 e- + 2 H+ <=> Biotin + 2 L-Methionine + 2 5'-Deoxyadenosine (R01078, EC 2.8.1.6). Catalysed by biotin synthase: NX02_10715.

Reaction sequence 2 (genes listed for only part of it):
1. Malonyl-[acyl-carrier protein] => Malonyl-[acp] methyl ester. Reaction R09543. No gene is listed for this step.
2. Malonyl-[acp] methyl ester => 3-Ketoglutaryl-[acp] methyl ester. Malonyl-[acp] methyl ester + Malonyl-[acyl-carrier protein] <=> 3-Ketoglutaryl-[acp] methyl ester + CO2 + Acyl-carrier protein (R10115, EC 2.3.1.179). Catalysed by 3-oxoacyl-[acyl-carrier-protein] synthase II: NX02_11590.
3. 3-Ketoglutaryl-[acp] methyl ester => 3-Hydroxyglutaryl-[acp] methyl ester. 3-Ketoglutaryl-[acp] methyl ester + NADPH + H+ <=> 3-Hydroxyglutaryl-[acp] methyl ester + NADP+ (R10116, EC 1.1.1.100). Catalysed by 3-oxoacyl-[acyl-carrier protein] reductase: NX02_03085, NX02_05125, NX02_07870, NX02_07885, NX02_08780, NX02_10545, NX02_11600, NX02_12315, NX02_14715, NX02_18580, NX02_18585, NX02_22610, NX02_23010, NX02_26635.
4. 3-Hydroxyglutaryl-[acp] methyl ester => Enoylglutaryl-[acp] methyl ester. 3-Hydroxyglutaryl-[acp] methyl ester <=> Enoylglutaryl-[acp] methyl ester + H2O (R10117, EC 4.2.1.59). Catalysed by 3-hydroxyacyl-[acyl-carrier-protein] dehydratase: NX02_14325.
5. Enoylglutaryl-[acp] methyl ester => Glutaryl-[acp] methyl ester. Enoylglutaryl-[acp] methyl ester + NADPH + H+ <=> Glutaryl-[acp] methyl ester + NADP+ (R10118, EC 1.3.1.10). Catalysed by enoyl-[acyl-carrier protein] reductase I: NX02_02285, NX02_02715, NX02_09570, NX02_20865, NX02_27450.
6. Glutaryl-[acp] methyl ester => 3-Ketopimeloyl-[acp] methyl ester. Glutaryl-[acp] methyl ester + Malonyl-[acyl-carrier protein] <=> 3-Ketopimeloyl-[acp] methyl ester + CO2 + Acyl-carrier protein (R10119, EC 2.3.1.179). Catalysed by 3-oxoacyl-[acyl-carrier-protein] synthase II: NX02_11590.
7. 3-Ketopimeloyl-[acp] methyl ester => 3-Hydroxypimeloyl-[acp] methyl ester. 3-Ketopimeloyl-[acp] methyl ester + NADPH + H+ <=> 3-Hydroxypimeloyl-[acp] methyl ester + NADP+ (R10120, EC 1.1.1.100). Catalysed by 3-oxoacyl-[acyl-carrier protein] reductase: NX02_03085, NX02_05125, NX02_07870, NX02_07885, NX02_08780, NX02_10545, NX02_11600, NX02_12315, NX02_14715, NX02_18580, NX02_18585, NX02_22610, NX02_23010, NX02_26635.
8. 3-Hydroxypimeloyl-[acp] methyl ester => Enoylpimeloyl-[acp] methyl ester. 3-Hydroxypimeloyl-[acp] methyl ester <=> Enoylpimeloyl-[acp] methyl ester + H2O (R10121, EC 4.2.1.59). Catalysed by 3-hydroxyacyl-[acyl-carrier-protein] dehydratase: NX02_14325.
9. Enoylpimeloyl-[acp] methyl ester => Pimeloyl-[acyl-carrier protein] methyl ester. Enoylpimeloyl-[acp] methyl ester + NADPH + H+ <=> Pimeloyl-[acyl-carrier protein] methyl ester + NADP+ (R10122, EC 1.3.1.10). Catalysed by enoyl-[acyl-carrier protein] reductase I: NX02_02285, NX02_02715, NX02_09570, NX02_20865, NX02_27450.
10. Pimeloyl-[acyl-carrier protein] methyl ester => Pimeloyl-[acyl-carrier protein]. Reaction R09725. No gene is listed for this step.

Further reactions:
- 8-Amino-7-(carboxyamino)nonanoate => Dethiobiotin. 8-Amino-7-(carboxyamino)nonanoate + ATP <=> Dethiobiotin + ADP + Orthophosphate (R12934, EC 6.3.3.3). Catalysed by dethiobiotin synthetase: NX02_05545.
- Biotin => Biotinyl-5'-AMP. ATP + Biotin <=> Diphosphate + Biotinyl-5'-AMP (R01074, EC 6.3.4.15). Catalysed by BirA family transcriptional regulator, biotin operon repressor / biotin---[acetyl-CoA-carboxylase] ligase: NX02_23725.
- Biotinyl-5'-AMP => Holo-[carboxylase]. Biotinyl-5'-AMP + Apo-[carboxylase] <=> AMP + Holo-[carboxylase] (R05145, EC 6.3.4.15). Catalysed by BirA family transcriptional regulator, biotin operon repressor / biotin---[acetyl-CoA-carboxylase] ligase: NX02_23725.

Other genes on the map:
- NX02_17780: 8-amino-7-oxononanoate synthase [K00654; EC 2.3.1.50]

The pathway described above: Biotin metabolism - Sphingomonas sanxanigenens
KEGG pathway ssan00780
Class: Metabolism > Metabolism of cofactors and vitamins

Modules complete in this genome:
- Biotin biosynthesis, pimeloyl-ACP/CoA => biotin (M00123)
